Organism: Solanum pennellii
Source: PlantRegMap (part 2 of 2)
Method: promoter scan with the factor's binding motif, no further support

Genes with the motif in their promoter, continued:
Sopen03g025720 Sopen04g002220 Sopen08g011260 Sopen04g028090 Sopen10g033220 Sopen03g024950 Sopen01g036020 Sopen00g010600 Sopen06g005840 Sopen06g013430 Sopen01g052110 Sopen04g019520 Sopen02g028480 Sopen10g020170 Sopen07g031510 Sopen00g006700 Sopen10g032710 Sopen07g023720 Sopen12g012980 Sopen06g028590 Sopen11g001050 Sopen11g017320 Sopen00g011950 Sopen04g027960 Sopen01g003300
Sopen01g030880 Sopen01g013440 Sopen03g012810 Sopen01g044750 Sopen06g003930 Sopen03g008410 Sopen12g014220 Sopen08g003580 Sopen09g004800 Sopen03g039010 Sopen01g028350 Sopen09g005190 Sopen07g034220 Sopen02g038330 Sopen03g034640 Sopen09g031020 Sopen08g004260 Sopen11g024930 Sopen12g020880 Sopen12g014370 Sopen02g038140 Sopen07g002180 Sopen08g028780 Sopen00g003850 Sopen09g030410
Sopen03g018820 Sopen07g034250 Sopen04g013620 Sopen01g053440 Sopen09g023230 Sopen10g014270 Sopen08g002190 Sopen08g006920 Sopen00g006020 Sopen05g017670 Sopen07g032610 Sopen03g009130 Sopen04g027420 Sopen10g027840 Sopen06g014710 Sopen10g035070 Sopen04g014540 Sopen11g023040 Sopen01g034700 Sopen04g001630 Sopen03g040310 Sopen05g034930 Sopen04g019320 Sopen11g020920 Sopen04g012130
Sopen08g006640 Sopen02g016740 Sopen00g004040 Sopen07g015660 Sopen03g006940 Sopen02g023580 Sopen02g022140 Sopen03g038940 Sopen07g006670 Sopen08g028220 Sopen01g051700 Sopen08g003670 Sopen03g003550 Sopen00g010400 Sopen01g052060 Sopen09g016820 Sopen11g005600 Sopen03g040960 Sopen11g003920 Sopen07g009520 Sopen10g013410 Sopen04g031540 Sopen06g014650 Sopen04g004490 Sopen10g025380
Sopen10g028950 Sopen01g040370 Sopen11g014330 Sopen11g001340 Sopen02g018950 Sopen01g040680 Sopen05g032610 Sopen09g009080 Sopen11g023340 Sopen03g010640 Sopen04g015760 Sopen06g022890 Sopen12g005690 Sopen09g015040 Sopen05g007410 Sopen12g019620 Sopen01g022780 Sopen02g009010 Sopen01g007210 Sopen02g035010 Sopen07g012120 Sopen01g053880 Sopen03g004560 Sopen02g036010 Sopen00g005080
Sopen09g013550 Sopen05g011890 Sopen00g006850 Sopen00g014260 Sopen10g025140 Sopen01g052190 Sopen12g025370 Sopen02g003010 Sopen09g008810 Sopen09g027940 Sopen11g027560 Sopen08g020070 Sopen06g002640 Sopen02g020880 Sopen12g032530 Sopen04g010280 Sopen01g042790 Sopen04g001780 Sopen01g037680 Sopen05g022930 Sopen02g003620 Sopen00g007010 Sopen00g012320 Sopen07g022400 Sopen08g001340
Sopen05g003860 Sopen12g028440 Sopen11g001840 Sopen08g006960 Sopen00g010390 Sopen08g019660 Sopen07g016450 Sopen08g004020 Sopen05g033120 Sopen02g030000 Sopen01g021910 Sopen12g027120 Sopen11g025850 Sopen06g010040 Sopen03g003870 Sopen03g018460 Sopen01g038540 Sopen00g012360 Sopen05g028890 Sopen08g017760 Sopen07g021220 Sopen11g016950 Sopen04g003970 Sopen00g011910 Sopen08g011610
Sopen07g019160 Sopen01g032140 Sopen01g001070 Sopen03g033460 Sopen03g039840 Sopen12g008470 Sopen10g014520 Sopen00g004270 Sopen00g011170 Sopen01g017430 Sopen09g010520 Sopen10g030130 Sopen01g033690 Sopen00g002440 Sopen12g014610 Sopen00g007560 Sopen12g011250 Sopen01g020730 Sopen06g024170 Sopen03g027080 Sopen05g003110 Sopen06g013050 Sopen06g014120 Sopen00g001250 Sopen04g007850
Sopen03g007060 Sopen07g020080 Sopen11g008140 Sopen00g011430 Sopen08g030950 Sopen04g017700 Sopen10g016570 Sopen12g015400 Sopen12g024480 Sopen09g011410 Sopen01g035320 Sopen06g012960 Sopen05g015810 Sopen06g033600 Sopen04g011450 Sopen06g019300 Sopen02g025310 Sopen01g042480 Sopen00g010420 Sopen10g028910 Sopen11g010090 Sopen00g007640 Sopen08g013550 Sopen12g034150 Sopen01g019230
Sopen12g002900 Sopen03g039800 Sopen08g023230 Sopen03g006700 Sopen05g012540 Sopen01g034120 Sopen10g006440 Sopen02g021340 Sopen02g006110 Sopen01g050040 Sopen04g011990 Sopen08g003790 Sopen12g003710 Sopen03g003060 Sopen00g004820 Sopen02g030660 Sopen10g033050 Sopen03g016680 Sopen03g039350 Sopen08g029520 Sopen12g029640 Sopen11g028930 Sopen12g009440 Sopen12g009140 Sopen08g004940
Sopen02g008690 Sopen04g035060 Sopen03g015220 Sopen06g003120 Sopen10g002040 Sopen12g022400 Sopen06g013420 Sopen05g012150 Sopen00g011360 Sopen01g030300 Sopen00g001770 Sopen05g003210 Sopen09g025670 Sopen10g014080 Sopen06g033770 Sopen00g013150 Sopen00g010490 Sopen01g039690 Sopen00g006990 Sopen07g014120 Sopen10g026640 Sopen11g003320 Sopen09g030820 Sopen12g024600 Sopen05g004030
Sopen02g025260 Sopen09g010300 Sopen03g013990 Sopen02g001020 Sopen10g015840 Sopen08g006190 Sopen01g008570 Sopen02g030230 Sopen02g028630 Sopen10g035320 Sopen12g012580 Sopen02g032490 Sopen07g024170 Sopen06g013260 Sopen11g028390 Sopen12g014850 Sopen02g015840 Sopen05g028880 Sopen12g026230 Sopen01g028150 Sopen03g040510 Sopen00g004440 Sopen00g011070 Sopen09g011660 Sopen11g014730
Sopen11g009670 Sopen09g031260 Sopen10g015230 Sopen07g033440 Sopen02g001070 Sopen07g034160 Sopen06g027470 Sopen03g008980 Sopen05g031990 Sopen04g003740 Sopen12g033320 Sopen04g021300 Sopen10g010650 Sopen00g010540 Sopen00g002310 Sopen06g017050 Sopen11g001300 Sopen00g010690 Sopen08g021360 Sopen10g005660 Sopen11g015400 Sopen02g014890 Sopen03g008240 Sopen01g047030 Sopen09g016380
Sopen12g013940 Sopen11g008910 Sopen02g033380 Sopen02g010880 Sopen05g005710 Sopen06g014980 Sopen04g020640 Sopen09g004870 Sopen03g026870 Sopen10g024340 Sopen11g026230 Sopen06g017400 Sopen03g022510 Sopen08g026930 Sopen04g010260 Sopen06g012540 Sopen10g030980 Sopen11g022500 Sopen08g030040 Sopen03g015840 Sopen04g021190 Sopen00g011570 Sopen06g002430 Sopen06g030000 Sopen01g045620
Sopen09g023590 Sopen12g018160 Sopen02g019950 Sopen00g004370 Sopen01g044770 Sopen02g018650 Sopen00g004830 Sopen02g036610 Sopen10g026330 Sopen00g011800 Sopen11g024620 Sopen12g024540 Sopen04g008580 Sopen04g004160 Sopen03g037560 Sopen10g004640 Sopen10g011240 Sopen00g002280 Sopen02g031050 Sopen01g034740 Sopen03g023570 Sopen07g021310 Sopen06g014670 Sopen08g004550 Sopen03g033940
Sopen02g007680 Sopen04g021100 Sopen07g029150 Sopen03g030300 Sopen12g004120 Sopen07g034730 Sopen09g020510 Sopen03g001780 Sopen03g008260 Sopen10g032660 Sopen01g033110 Sopen07g018350 Sopen01g045630 Sopen10g019470 Sopen04g007580 Sopen06g013140 Sopen01g050030 Sopen09g026340 Sopen04g011860 Sopen05g024140 Sopen11g017790 Sopen03g008470 Sopen09g011250 Sopen12g025990 Sopen06g008290
Sopen10g035190 Sopen04g027130 Sopen04g001040 Sopen07g026850 Sopen02g013740 Sopen05g010100 Sopen07g009530 Sopen04g012180 Sopen01g049820 Sopen08g016690 Sopen03g011900 Sopen01g043350 Sopen07g009500 Sopen02g030540 Sopen12g028680 Sopen00g008650 Sopen11g026140 Sopen06g034190 Sopen04g021330 Sopen05g027510 Sopen03g002320 Sopen06g022200 Sopen04g014820 Sopen11g013110 Sopen04g010270
Sopen01g005410 Sopen07g009430 Sopen11g028880 Sopen06g007650 Sopen03g015190 Sopen10g020580 Sopen04g010340 Sopen12g009510 Sopen09g018100 Sopen00g005690 Sopen12g014620 Sopen11g010750 Sopen02g013610 Sopen03g017200 Sopen08g001230 Sopen01g017710 Sopen09g016580 Sopen10g033110 Sopen07g011560 Sopen03g003940 Sopen03g004280 Sopen06g030490 Sopen11g004850 Sopen00g004850 Sopen10g004910
Sopen06g034650 Sopen10g008520 Sopen10g030630 Sopen01g036970 Sopen11g023480 Sopen08g026270 Sopen03g014310 Sopen03g033920 Sopen08g025140 Sopen07g002340 Sopen02g014050 Sopen11g007770 Sopen09g032240 Sopen01g022840 Sopen11g004780 Sopen06g028570 Sopen00g012310 Sopen00g002270 Sopen00g001730 Sopen01g011830 Sopen00g014220 Sopen05g033000 Sopen06g033450 Sopen07g011960 Sopen09g022370
Sopen11g027800 Sopen05g028070 Sopen08g022790 Sopen03g041780 Sopen03g036990 Sopen06g018190 Sopen06g009260 Sopen09g026760 Sopen01g002700 Sopen10g014780 Sopen08g023630 Sopen08g030490 Sopen00g005520 Sopen11g004970 Sopen09g021500 Sopen05g017780 Sopen05g034280 Sopen01g036030 Sopen03g040870 Sopen12g015900 Sopen12g009800 Sopen07g029580 Sopen03g023370 Sopen10g031460 Sopen11g015660
Sopen07g017080 Sopen03g034600 Sopen06g008300 Sopen11g022820 Sopen00g009940 Sopen08g002640 Sopen12g026960 Sopen03g032790 Sopen05g002860 Sopen10g027490 Sopen10g028100 Sopen00g012140 Sopen12g007190 Sopen04g024070 Sopen04g029330 Sopen04g016560 Sopen01g048630 Sopen11g025800 Sopen03g021180 Sopen08g002540 Sopen01g016570 Sopen10g011220 Sopen09g019740 Sopen07g029720 Sopen11g028850
Sopen01g037450 Sopen08g007570 Sopen01g004740 Sopen01g045610 Sopen04g001670 Sopen10g032470 Sopen07g006100 Sopen11g008120 Sopen09g021730 Sopen02g030900 Sopen02g008340 Sopen10g025020 Sopen00g010730 Sopen03g041600 Sopen09g019030 Sopen01g002140 Sopen11g029580 Sopen02g036600 Sopen11g027270 Sopen06g017960 Sopen00g008880 Sopen11g029050 Sopen00g011310 Sopen00g014420 Sopen09g006510
Sopen06g021620 Sopen00g005660 Sopen06g033040 Sopen12g008810 Sopen04g010300 Sopen04g017510 Sopen11g001580 Sopen05g023560 Sopen10g025270 Sopen11g028020 Sopen08g021200 Sopen00g012690 Sopen01g048330 Sopen00g013540 Sopen07g027660 Sopen02g035130 Sopen00g002770 Sopen12g022640 Sopen06g031800 Sopen00g006750 Sopen09g011740 Sopen01g049030 Sopen10g005980 Sopen00g001720 Sopen12g018220
Sopen12g031690 Sopen05g034610 Sopen11g010400 Sopen11g001910 Sopen08g008990 Sopen10g021380 Sopen05g019600 Sopen03g026790 Sopen08g025330 Sopen02g010320 Sopen05g005830 Sopen09g006900 Sopen01g048100 Sopen12g021050 Sopen02g025460 Sopen06g028120 Sopen10g024670 Sopen05g004180 Sopen09g008400 Sopen04g002950 Sopen01g042080 Sopen04g009250 Sopen12g016360 Sopen12g027840 Sopen06g027130
Sopen01g015180 Sopen07g032000 Sopen12g029510 Sopen08g028730 Sopen07g032830 Sopen06g002920 Sopen02g031080 Sopen08g009330 Sopen03g029510 Sopen00g012090 Sopen08g024080 Sopen09g010150 Sopen02g010740 Sopen12g013460 Sopen11g013760 Sopen10g001850 Sopen11g030900 Sopen09g003050 Sopen10g005690 Sopen06g030470 Sopen12g032010 Sopen02g031210 Sopen04g009020 Sopen03g035260 Sopen04g012480
Sopen01g036040 Sopen05g026240 Sopen07g008220 Sopen07g023350 Sopen12g027890 Sopen03g032590 Sopen06g001660 Sopen06g001210 Sopen12g020940 Sopen05g033060 Sopen09g014990 Sopen12g028590 Sopen04g031050 Sopen03g030160 Sopen08g017710 Sopen12g012830 Sopen04g001850 Sopen10g010500 Sopen05g005150 Sopen01g013280 Sopen10g001890 Sopen04g029680 Sopen02g037630 Sopen09g022950 Sopen05g011240
Sopen11g013460 Sopen01g004380 Sopen11g021320 Sopen00g006820 Sopen04g020220 Sopen06g012380 Sopen01g026360 Sopen10g026230 Sopen08g013220 Sopen00g002040 Sopen00g003780 Sopen02g007200 Sopen03g018260 Sopen08g012600 Sopen02g002980 Sopen06g018310 Sopen01g010970 Sopen11g018460 Sopen02g008280 Sopen08g029150 Sopen02g026320 Sopen04g014520 Sopen05g025370 Sopen01g024580 Sopen06g028150
Sopen00g008860 Sopen07g002580 Sopen07g003150 Sopen04g023370 Sopen04g031140 Sopen01g051260 Sopen01g036880 Sopen01g006230 Sopen04g004020 Sopen12g007500 Sopen09g020190 Sopen01g045200 Sopen03g018530 Sopen01g010270 Sopen12g020740 Sopen07g017920 Sopen04g015910 Sopen00g005200 Sopen09g008820 Sopen06g003720 Sopen09g004610 Sopen10g001660 Sopen05g021560 Sopen09g011580 Sopen11g003050
Sopen02g012110 Sopen10g009300 Sopen08g024580 Sopen00g012060 Sopen01g009870 Sopen12g005400 Sopen05g022970 Sopen03g003280 Sopen12g010820 Sopen01g030260 Sopen01g028030 Sopen00g011840 Sopen02g013980 Sopen01g017440 Sopen07g003740 Sopen12g010700 Sopen10g013340 Sopen01g054210 Sopen04g023630 Sopen02g011190 Sopen11g022320 Sopen01g007050 Sopen01g032610 Sopen09g034560 Sopen03g010310
Sopen12g021580 Sopen10g028150 Sopen00g001030 Sopen06g006680 Sopen10g010820 Sopen12g005980 Sopen00g010590 Sopen10g001570 Sopen12g032020 Sopen07g011380 Sopen07g012210 Sopen07g024570 Sopen01g034420 Sopen03g015890 Sopen01g011700 Sopen06g008560 Sopen06g006100 Sopen04g024410 Sopen10g003000 Sopen02g024010 Sopen08g012920 Sopen07g009490 Sopen12g001760 Sopen07g019470 Sopen05g009340
Sopen02g038820 Sopen04g008220 Sopen00g008070 Sopen07g004570 Sopen11g002170 Sopen10g025120 Sopen11g028280 Sopen11g009810 Sopen09g014970 Sopen07g016990 Sopen12g012610 Sopen06g033870 Sopen08g013760 Sopen00g002220 Sopen03g013200 Sopen03g011020 Sopen10g034740 Sopen05g002920 Sopen09g013620 Sopen08g012040 Sopen00g002710 Sopen02g009370 Sopen02g034590 Sopen01g004150 Sopen07g014080
Sopen02g001760 Sopen07g027020 Sopen06g025170 Sopen09g003300 Sopen01g022520 Sopen07g021810 Sopen09g004410 Sopen09g012570 Sopen12g031320 Sopen06g002630 Sopen03g029040 Sopen11g025310 Sopen09g021590 Sopen04g014710 Sopen03g021260 Sopen03g025470 Sopen08g016190 Sopen02g007400 Sopen05g012300 Sopen09g013460 Sopen02g004520 Sopen12g008390 Sopen05g004480 Sopen01g026430 Sopen00g010780
Sopen00g007570 Sopen10g033660 Sopen07g033680 Sopen11g027230 Sopen00g004290 Sopen05g024320 Sopen01g026810 Sopen10g006070 Sopen12g034960 Sopen10g019870 Sopen12g022260 Sopen02g010180 Sopen04g027830 Sopen03g035650 Sopen09g035900 Sopen03g020920 Sopen01g008500 Sopen08g012420 Sopen10g010870 Sopen03g014220 Sopen06g023560 Sopen00g010950 Sopen04g002850 Sopen04g008600 Sopen06g034160
Sopen09g026070 Sopen03g034890 Sopen08g027690 Sopen04g024800 Sopen00g007270 Sopen03g005910 Sopen08g025940 Sopen10g012920 Sopen00g012530 Sopen07g004070 Sopen06g009600 Sopen11g002240 Sopen01g022020 Sopen03g003540 Sopen00g014380 Sopen09g005380 Sopen05g013300 Sopen03g032970 Sopen03g001350 Sopen02g037050 Sopen04g034840 Sopen09g032020 Sopen06g026630 Sopen01g036390 Sopen06g021720
Sopen07g032720 Sopen01g003270 Sopen06g003070 Sopen00g014430 Sopen07g014390 Sopen04g021110 Sopen09g031650 Sopen04g025360 Sopen10g035310 Sopen11g010310 Sopen12g029300 Sopen06g032050 Sopen04g022460 Sopen07g032810 Sopen03g037760 Sopen11g022060 Sopen03g037720 Sopen08g025250 Sopen00g008850 Sopen09g019210 Sopen03g003110 Sopen09g010820 Sopen03g025210 Sopen09g013920 Sopen03g011860
Sopen02g023690 Sopen04g010800 Sopen06g017700 Sopen12g013840 Sopen03g003010 Sopen08g016130 Sopen05g021450 Sopen11g019090 Sopen01g009180 Sopen00g004800 Sopen03g032670 Sopen10g011370 Sopen03g041380 Sopen02g002420 Sopen03g012980 Sopen10g020430 Sopen11g018050 Sopen01g010210 Sopen11g022700 Sopen00g008590 Sopen02g008310 Sopen01g030330 Sopen05g034600 Sopen02g018250 Sopen12g028340
Sopen12g028370 Sopen07g021860 Sopen01g047750 Sopen12g019880 Sopen07g026380 Sopen06g016970 Sopen02g023840 Sopen08g005880 Sopen08g003690 Sopen03g037500 Sopen05g007290 Sopen11g025360 Sopen09g015050 Sopen10g029840 Sopen06g015210 Sopen00g011400 Sopen04g007050 Sopen09g001600 Sopen09g014090 Sopen11g016770 Sopen07g008230 Sopen06g003460 Sopen01g017810 Sopen01g002170 Sopen00g012440
Sopen10g007050 Sopen01g024290 Sopen11g027710 Sopen03g031900 Sopen01g048350 Sopen07g014200 Sopen06g007150 Sopen01g030830 Sopen03g004400 Sopen08g025060 Sopen08g020270 Sopen12g032000 Sopen08g025110 Sopen03g040780 Sopen08g008940 Sopen11g004620 Sopen09g023340 Sopen03g032080 Sopen02g019720 Sopen06g017730 Sopen09g023900 Sopen03g025230 Sopen09g020480 Sopen06g010630 Sopen04g019920
Sopen08g023470 Sopen10g005750 Sopen12g031440 Sopen06g006130 Sopen11g016800 Sopen01g026350 Sopen05g015110 Sopen10g009660 Sopen11g017030 Sopen08g002130 Sopen09g012950 Sopen00g010570 Sopen08g020080 Sopen00g012270 Sopen08g013520 Sopen09g016030 Sopen03g007690 Sopen11g008490 Sopen04g015150 Sopen07g012970 Sopen12g016740 Sopen10g014230 Sopen09g030440 Sopen11g017410 Sopen05g010120
Sopen02g032960 Sopen05g005370 Sopen01g048340 Sopen00g003840 Sopen04g024990 Sopen00g012130 Sopen11g021200 Sopen01g023700 Sopen00g008870 Sopen01g010250 Sopen09g008440 Sopen01g030540 Sopen02g003680 Sopen12g007690 Sopen02g027000 Sopen11g028810 Sopen07g017460 Sopen12g011330 Sopen07g009610 Sopen11g017520 Sopen01g042720 Sopen00g013600 Sopen04g036060 Sopen12g001240 Sopen09g033770
Sopen05g016170 Sopen05g003000 Sopen12g031590 Sopen03g027590 Sopen05g031500 Sopen02g007910 Sopen00g005680 Sopen00g012450 Sopen02g018260 Sopen11g018370 Sopen11g002280 Sopen09g028710 Sopen05g004590 Sopen04g028360 Sopen05g010730 Sopen00g007250 Sopen01g021150 Sopen04g023570 Sopen01g030760 Sopen02g003630 Sopen03g002840 Sopen06g007660 Sopen04g025670 Sopen12g005770 Sopen00g008900
Sopen10g002240 Sopen07g032940 Sopen05g004300 Sopen07g029430 Sopen06g014100 Sopen03g028950 Sopen00g004080 Sopen02g007130 Sopen01g002950 Sopen00g004580 Sopen04g024610 Sopen12g016440 Sopen06g017890 Sopen04g028380 Sopen01g042090 Sopen07g013780 Sopen11g002020 Sopen00g010070 Sopen08g012110 Sopen09g002150 Sopen04g035520 Sopen01g023680 Sopen05g027150 Sopen10g001470 Sopen05g015380
Sopen04g015200 Sopen04g009810 Sopen06g010180 Sopen05g021570 Sopen00g012460 Sopen06g028480 Sopen10g016560 Sopen02g012100 Sopen00g008540 Sopen12g024360 Sopen11g029600 Sopen04g008360 Sopen09g028920 Sopen07g034040 Sopen04g030150 Sopen06g015050 Sopen10g005310 Sopen08g012760 Sopen01g046890 Sopen05g001600 Sopen08g022110 Sopen09g017720 Sopen12g028910 Sopen06g020960 Sopen04g031970
Sopen00g010740 Sopen02g011250 Sopen12g024810 Sopen04g029320 Sopen08g012980 Sopen09g026690 Sopen01g029930 Sopen01g039450 Sopen02g010140 Sopen00g008310 Sopen02g014840 Sopen02g036030 Sopen11g015090 Sopen05g006590 Sopen09g006540 Sopen01g010830 Sopen05g029830 Sopen10g013970 Sopen05g022680 Sopen09g019930 Sopen08g012930 Sopen04g003760 Sopen06g027460 Sopen04g006330 Sopen09g028340
Sopen08g014330 Sopen10g007570 Sopen00g012570 Sopen01g051270 Sopen09g034010 Sopen11g023130 Sopen02g032440 Sopen08g001210 Sopen00g008470 Sopen01g019140 Sopen11g029970 Sopen06g007820 Sopen05g013200 Sopen01g014610 Sopen01g004660 Sopen02g001950 Sopen01g045490 Sopen04g030260 Sopen02g025170 Sopen02g038660 Sopen11g009100 Sopen03g004820 Sopen06g004120 Sopen04g018030 Sopen02g014310
Sopen00g007170 Sopen02g036590 Sopen08g001500 Sopen02g030210 Sopen09g004880 Sopen06g009380 Sopen04g016400 Sopen01g017790 Sopen08g020440 Sopen00g008170 Sopen12g009100 Sopen09g005500 Sopen01g022010 Sopen04g010400 Sopen12g032390 Sopen04g004600 Sopen06g006020 Sopen01g050060 Sopen04g021710 Sopen01g004590 Sopen05g015390 Sopen11g020180 Sopen00g009480 Sopen05g024750 Sopen04g004470
Sopen03g005590 Sopen03g001930 Sopen00g002450 Sopen01g046790 Sopen00g012230 Sopen04g023740 Sopen02g036820 Sopen01g046720 Sopen08g021370 Sopen03g032680 Sopen06g002570 Sopen04g022310 Sopen00g010380 Sopen00g012280 Sopen06g016280 Sopen05g023630 Sopen01g019110 Sopen02g026030 Sopen07g022550 Sopen01g019550 Sopen01g030570 Sopen00g006040 Sopen12g025130 Sopen09g005790 Sopen06g015270
Sopen09g029220 Sopen11g017400 Sopen02g022370 Sopen09g018850 Sopen08g022540 Sopen04g024450 Sopen01g036060 Sopen00g006900 Sopen11g022000 Sopen04g028670 Sopen07g018250 Sopen07g003180 Sopen08g003810 Sopen03g028960 Sopen02g022800 Sopen04g019880 Sopen01g053930 Sopen04g016220 Sopen00g014110 Sopen01g049650 Sopen02g016980 Sopen10g014680 Sopen11g009190 Sopen06g014810 Sopen05g031160
Sopen01g013330 Sopen04g027190 Sopen01g043200 Sopen01g033370 Sopen10g006700 Sopen05g023130 Sopen12g025070 Sopen04g015660 Sopen09g001950 Sopen12g021600 Sopen10g005680 Sopen01g030940 Sopen09g030280 Sopen06g024440 Sopen00g002490 Sopen02g022760 Sopen03g017930 Sopen07g033490 Sopen10g025450 Sopen01g002850 Sopen10g025720 Sopen07g027670 Sopen03g030100 Sopen01g012830 Sopen06g033920
Sopen04g022280 Sopen06g018800 Sopen01g002260 Sopen12g011260 Sopen00g010340 Sopen05g014760 Sopen02g013360 Sopen04g035630 Sopen06g025590 Sopen08g018300 Sopen12g024340 Sopen03g036910 Sopen05g008060 Sopen09g018060 Sopen04g027710 Sopen12g015840 Sopen09g011770 Sopen03g041680 Sopen03g040650 Sopen02g014750 Sopen06g030580 Sopen04g008330 Sopen00g004790 Sopen05g034740 Sopen04g001860
Sopen10g026290 Sopen11g015050 Sopen04g036430 Sopen09g022000 Sopen12g003630 Sopen06g001030 Sopen03g029300 Sopen11g026000 Sopen04g011960 Sopen12g021820 Sopen12g031870 Sopen11g022340 Sopen01g048650 Sopen09g029750 Sopen01g040320 Sopen03g019200 Sopen07g024970 Sopen04g012530 Sopen08g005380 Sopen02g037570 Sopen05g030730 Sopen01g016990 Sopen10g023250 Sopen07g008030 Sopen08g028510
Sopen05g025200 Sopen02g017860 Sopen11g018480 Sopen01g012540 Sopen02g001160 Sopen06g030830 Sopen11g015240 Sopen02g028580 Sopen11g005770 Sopen04g016230 Sopen12g012280 Sopen12g027080 Sopen08g001360 Sopen00g006530 Sopen09g004440 Sopen06g030390 Sopen04g005140 Sopen06g022280 Sopen10g027870 Sopen07g006820 Sopen12g033600 Sopen06g034690 Sopen07g013400 Sopen05g032780 Sopen05g002500
Sopen02g005280 Sopen00g010320 Sopen11g008100 Sopen02g005970 Sopen06g028630 Sopen02g024180 Sopen02g014650 Sopen07g004810 Sopen00g011960 Sopen05g015570 Sopen04g008800 Sopen07g030680 Sopen05g033570 Sopen05g004420 Sopen09g019690 Sopen10g015510 Sopen03g027220 Sopen11g005610 Sopen04g006230 Sopen03g015680 Sopen10g015660 Sopen06g031150 Sopen04g025880 Sopen10g007370 Sopen04g030280
Sopen09g032640 Sopen11g018420 Sopen08g025890 Sopen08g001250 Sopen03g034900 Sopen00g002080 Sopen01g036450 Sopen12g014860 Sopen01g031440 Sopen08g010040 Sopen00g007120 Sopen06g011970 Sopen02g037700 Sopen00g005650 Sopen10g027790 Sopen05g021410 Sopen01g030170 Sopen06g013380 Sopen08g014660 Sopen00g011490 Sopen09g013430 Sopen07g013040 Sopen10g021630 Sopen10g020960 Sopen04g030020
Sopen06g024730 Sopen04g018320 Sopen08g003920 Sopen02g017740 Sopen08g028640 Sopen07g025040 Sopen02g009430 Sopen00g012480 Sopen01g030640 Sopen01g046990 Sopen08g023180 Sopen02g030870 Sopen10g027300 Sopen02g027200 Sopen04g015790 Sopen08g006980 Sopen01g035150 Sopen01g021120 Sopen00g013270 Sopen03g039910 Sopen00g001820 Sopen07g015130 Sopen07g011860 Sopen05g005660 Sopen12g029790
Sopen09g014430 Sopen10g007430 Sopen05g002910 Sopen01g050650 Sopen10g002090 Sopen05g015100 Sopen08g020530 Sopen00g004780 Sopen04g013150 Sopen01g039320 Sopen11g015140 Sopen05g016030 Sopen04g007520 Sopen06g010410 Sopen07g028260 Sopen12g009640 Sopen00g011220 Sopen01g013100 Sopen02g028590 Sopen00g002010 Sopen10g007400 Sopen03g010850 Sopen07g015770 Sopen05g034510 Sopen09g036270
Sopen12g028130 Sopen02g034350 Sopen08g003700 Sopen00g001300 Sopen10g021800 Sopen01g009370 Sopen00g013180 Sopen01g009100 Sopen07g004260 Sopen09g023250 Sopen09g029280 Sopen08g017540 Sopen12g009050 Sopen09g036260 Sopen08g005840

Regulon: Sopen07g028150 targets
